Organism: Maioricimonas rarisocia Mal4, genome GCF_007747795.1 (Planctomycetota); 3 of 7 orthologous groups of one pathway present.

- Dcd, dCTP deaminase (COG0717; EC 3.5.4.13): Mal4_RS02850 (WP_145366979.1, 199 aa), Mal4_RS09180 (WP_145368515.1, 193 aa)
  dCTP + H2O + H(+) = dUTP + NH4(+)
- ThyX, Thymidylate synthase, FAD-dependent (COG1351; EC 2.1.1.148): Mal4_RS12445 (WP_197444353.1, 303 aa)
  dUMP + (6R)-5,10-methylene-5,6,7,8-tetrahydrofolate + NADPH + H(+) = dTMP + (6S)-5,6,7,8-tetrahydrofolate + NADP(+)
- Tmk, Thymidylate kinase (COG0125; EC 2.7.4.9): Mal4_RS05655 (WP_145367487.1, 230 aa)
  dTMP + ATP = dTDP + ADP
Not found in this genome: NrdD (COG1328), Dut (COG0756), Dut2 (COG4508), ThyA (COG0207)

Pathway or system: Thymidylate biosynthesis.
